ZBTB18: predicted functional interactions
Reactome functional interaction network. Organism: Homo sapiens.

ZBTB18 has a predicted functional interaction (classifier score) with ATXN1L (0.91), CIC (0.91), KLF12 (0.89), KLF17 (0.89), SCRT1 (0.89), TFCP2 (0.91), UBP1 (0.91), YBX1 (0.91), ZBTB2 (0.93), ZBTB3 (0.93), ZBTB33 (0.89), ZBTB42 (0.93), ZBTB48 (0.89), ZFP3 (0.89), ZFP69B (0.89), ZIC5 (0.89), ZNF131 (0.93), ZNF14 (0.93), ZNF18 (0.93), ZNF19 (0.94), ZNF20 (0.92), ZNF217 (0.93), ZNF232 (0.93), ZNF25 (0.92), ZNF251 (0.93), ZNF28 (0.93), ZNF30 (0.93), ZNF333 (0.89), ZNF33B (0.93), ZNF37A (0.93), ZNF382 (0.89), ZNF391 (0.89), ZNF396 (0.93), ZNF436 (0.89), ZNF444 (0.89), ZNF674 (0.92), ZNF75A (0.92), ZNF768 (0.88), ZXDB (0.89).